L-methionine biosynthesis via salvage pathway in Chlorobaculum limnaeum

Class: Amino-acid biosynthesis. Proteins placed by automatic annotation (unreviewed entries).

Sub-pathway: L-methionine from S-methyl-5-thio-alpha-D-ribose 1-phosphate
Step 1 of 6: S-methyl-5-thioribose-1-phosphate isomerase (EC 5.3.1.23). Genes: mtnA (BIU88_01895, A0A1D8D0R0)
  5-(methylsulfanyl)-alpha-D-ribose 1-phosphate = 5-(methylsulfanyl)-D-ribulose 1-phosphate [RHEA:19989]
